Pyruvate metabolism in Chloracidobacterium thermophilum B
Subsystem of EMBL GEMs Chloracidobacterium thermophilum B, a genome-scale metabolic model of Chloracidobacterium thermophilum B. It holds 8 reactions and 7 genes.
The model file names no subsystems; reactions are grouped by the subsystem or pathway that their identifiers have in BiGG, VMH, KEGG or MetaCyc, so a group may be only a fragment of its pathway.

1. Acetate kinase, EC 2.7.2.15
   Acetate + ATP <-> Acetyl phosphate + ADP  (cytosol)
   Genes: WP_014101481.1

2. Phosphotransacetylase, EC 2.3.1.8
   Acetyl-CoA + Phosphate <-> Acetyl phosphate + CoA  (cytosol)
   Genes: WP_014100392.1

3. Acetyl-CoA synthetase, EC 6.2.1.1
   Acetate + ATP + CoA -> Acetyl-CoA + AMP + Diphosphate  (cytosol)
   Genes: WP_014101398.1

4. Aldose reductase (acetol)
   Acetol + H+ + NADPH -> (S)-Propane-1,2-diol + NADP+  (cytosol)

5. Sodium transport out via ABC system, EC 3.6.3.15, 3.6.3.7
   ATP [cytosol] + H2O [cytosol] + Sodium [cytosol] -> ADP [cytosol] + H+ [cytosol] + Phosphate [cytosol] + Sodium [extracellular space]
   Genes: WP_014100366.1 and WP_014100367.1

6. Pyruvate synthase
   CoA + 2 Flavodoxin semi oxidized + Pyruvate -> Acetyl-CoA + CO2 + 2 Flavodoxin reduced + H+  (cytosol)

7. Alcohol dehydrogenase  reverse rxn  acetaldehyde   ethanol, EC 1.1.1.71
   Acetaldehyde + H+ + NADH -> Ethanol + NAD+  (cytosol)
   Genes: WP_014100137.1

8. Alcohol dehydrogenase (ethanol), EC 1.1.1.71
   Ethanol + NAD+ <-> Acetaldehyde + H+ + NADH  (cytosol)
   Genes: WP_014100137.1 or WP_014101271.1

Genes: WP_014101481.1, WP_014101398.1, WP_014100137.1, WP_014101271.1, WP_014100366.1, WP_014100367.1, WP_014100392.1